# C5-Branched dibasic acid metabolism - Leisingera sp. NJS204
KEGG pathway lej00660
Organism: Leisingera sp. NJS204 (Prokaryotes > Bacteria > Alphaproteobacteria > Leisingera)
Projected from a reference pathway through KEGG orthologs, so not all of it need apply to this organism.
Class: Metabolism > Carbohydrate metabolism

Isoleucine biosynthesis, pyruvate => 2-oxobutanoate (module M00535, partly present)
(1) Pyruvate => (R)-2-Methylmalate. Reaction R07399. No gene is listed for this step.
(2) (R)-2-Methylmalate <=> 2-Methylmaleate. (R)-2-Methylmalate <=> 2-Methylmaleate + H2O (R03896, EC 4.2.1.35). Catalysed by 3-isopropylmalate/(R)-2-methylmalate dehydratase large subunit: leuC (ETW24_17010); 3-isopropylmalate/(R)-2-methylmalate dehydratase small subunit: leuD (ETW24_17020).
(3) 2-Methylmaleate <=> D-erythro-3-Methylmalate. 2-Methylmaleate + H2O <=> D-erythro-3-Methylmalate (R03898, EC 4.2.1.35). Catalysed by 3-isopropylmalate/(R)-2-methylmalate dehydratase large subunit: leuC; 3-isopropylmalate/(R)-2-methylmalate dehydratase small subunit: leuD.
(4) D-erythro-3-Methylmalate <=> 2-Oxobutanoate. 2-Oxobutanoate + CO2 + NADH + H+ <=> D-erythro-3-Methylmalate + NAD+ (R00994, EC 1.1.1.85). Catalysed by 3-isopropylmalate dehydrogenase: leuB (ETW24_17035).

Further reactions
* Pyruvate => (S)-2-Acetolactate. (S)-2-Acetolactate + CO2 <=> 2 Pyruvate (R00226, EC 2.2.1.6). Catalysed by acetolactate synthase I/II/III large subunit: ETW24_07695, ETW24_08395, ETW24_15695, ETW24_20735, ETW24_20955; acetolactate synthase I/III small subunit: ilvN (ETW24_07690).
* Propanoyl-CoA + Glyoxylate <=> L-erythro-3-Methylmalyl-CoA (R00934, EC 4.1.3.24). Catalysed by malyl-CoA/(S)-citramalyl-CoA lyase: ETW24_03080, ETW24_17910.
* L-erythro-3-Methylmalyl-CoA <=> 2-Methylfumaryl-CoA. L-erythro-3-Methylmalyl-CoA <=> 2-Methylfumaryl-CoA + H2O (R05076, EC 4.2.1.148). Catalysed by 2-methylfumaryl-CoA hydratase: ETW24_04135.
* Itaconate <=> Itaconyl-CoA. ATP + Itaconate + CoA <=> ADP + Orthophosphate + Itaconyl-CoA (R02404, EC 6.2.1.5). Catalysed by succinyl-CoA synthetase alpha subunit: sucD (ETW24_04085); succinyl-CoA synthetase beta subunit: ETW24_04100.
* (3S)-Citramalyl-CoA <=> Pyruvate. (3S)-Citramalyl-CoA <=> Acetyl-CoA + Pyruvate (R00237, EC 4.1.3.25). Catalysed by malyl-CoA/(S)-citramalyl-CoA lyase: ETW24_03080, ETW24_17910.
